A KEGG organism pathway
Organism: Jeotgalibaca arthritidis (Prokaryotes > Bacteria > Bacilli > Jeotgalibaca)
Derived from the reference map by orthology, which does not show that the pathway is active here.

[Reactions]
* Acrylamide => Acrylic acid. Acrylic acid + Ammonia <=> Acrylamide + H2O (R05551, EC 3.5.1.4). Catalysed by amidase: G7057_01950.
* 3-Vinylcatechol => 2-Hydroxy-6-oxoocta-2,4,7-trienoate. 3-Vinylcatechol + Oxygen <=> 2-Hydroxy-6-oxoocta-2,4,7-trienoate (R05404, EC 1.13.11.2). Catalysed by catechol 2,3-dioxygenase: G7057_10815.
* 2-Phenylacetamide => Phenylacetic acid. 2-Phenylacetamide + H2O <=> Phenylacetic acid + Ammonia (R02540, EC 3.5.1.4). Catalysed by amidase: G7057_01950.

Name of this pathway: Styrene degradation - Jeotgalibaca arthritidis
KEGG pathway jar00643
Class: Metabolism > Xenobiotics biodegradation and metabolism
